3-deoxy-D-manno-octulosonate biosynthesis in Pedobacter metabolipauper

Class: Carbohydrate biosynthesis. Proteins placed by automatic annotation (unreviewed entries).

Sub-pathway: 3-deoxy-D-manno-octulosonate from D-ribulose 5-phosphate
Step 2 of 3: 3-deoxy-8-phosphooctulonate synthase (EC 2.5.1.55). Genes: ATK78_1086 (A0A4R6SZR1)
  D-arabinose 5-phosphate + phosphoenolpyruvate + H2O = 3-deoxy-alpha-D-manno-2-octulosonate-8-phosphate + phosphate [RHEA:14053]
